Organism: Shewanella aestuarii. Proteins placed by automatic annotation (unreviewed entries).

Member: preQ1 synthase (EC 1.7.1.13). Genes: queF (HBH39_11115, A0A6G9QKB1)
  7-aminomethyl-7-carbaguanine + 2 NADP(+) = 7-cyano-7-carbaguanine + 2 NADPH + 3 H(+) [RHEA:13409]
Member: tRNA-guanosine(34) preQ1 transglycosylase (EC 2.4.2.29). Genes: tgt (HBH39_11530, A0A6G9QKI1)
  7-aminomethyl-7-carbaguanine + guanosine(34) in tRNA = 7-aminomethyl-7-carbaguanosine(34) in tRNA + guanine [RHEA:24104]
Member: S-adenosylmethionine:tRNA ribosyltransferase-isomerase (EC 2.4.99.17). Genes: queA (HBH39_11535, A0A6G9QLW6)
  7-aminomethyl-7-carbaguanosine(34) in tRNA + S-adenosyl-L-methionine = epoxyqueuosine(34) in tRNA + adenine + L-methionine + 2 H(+) [RHEA:32155]
Member: epoxyqueuosine reductase (EC 1.17.99.6). Genes: queG (HBH39_13855, A0A6G9QLJ3)
  epoxyqueuosine(34) in tRNA + AH2 = queuosine(34) in tRNA + A + H2O [RHEA:32159]

Pathway: tRNA-queuosine biosynthesis (trna modification) in Shewanella aestuarii.
